Programmed Cell Death

Organism: Caenorhabditis elegans
Source: Reactome R-CEL-5357801; GO: programmed cell death (GO:0012501)

Inferred computationally, by protein orthology, from the curated human pathway; names of forms and residue numbers follow that pathway's proteins.

Evidence (PubMed): 25236395, 18414491

Child pathways:
- Regulated Necrosis
- Apoptosis

Members (sub-pathways included) (12): C18B2.5, Y53F4B.1, Y54G2A.18, cdc-37, ced-9, cyc-2.1, cyc-2.2, drp-1, gck-1, hmg-1.1, hmg-5, hsp-90